UDP-alpha-D-glucuronate biosynthesis in Nitratidesulfovibrio vulgaris str. Hildenborough

Class: Nucleotide-sugar biosynthesis. Proteins placed by automatic annotation (unreviewed entries).

Sub-pathway: UDP-alpha-D-glucuronate from UDP-alpha-D-glucose
Step 1 of 1: UDP-glucose 6-dehydrogenase (EC 1.1.1.22). Genes: ugd (DVU_1907, Q72AT3)
  UDP-alpha-D-glucose + 2 NAD(+) + H2O = UDP-alpha-D-glucuronate + 2 NADH + 3 H(+) [RHEA:23596]
